Organism: Ricinus communis
Source: CastorbeanCyc enzyme list, placed on PMN pathways by enzyme name (computationally predicted pathway/genome database)

Reaction steps:
1. chorismate => prephenate (EC 5.4.99.5)
   enzyme: chorismate mutase, encoded by 28124.T000013, 30174.T000553, 29848.T000097
2. prephenate + L-glutamate <=> L-arogenate + 2-oxoglutarate (EC 2.6.1.79)
   no enzyme is linked to this step in the database
3. H+ + L-arogenate => CO2 + H2O + L-phenylalanine (EC 4.2.1.91)
   enzyme: arogenate dehydratase, encoded by 29991.T000041, 29688.T000004, 29823.T000001, 29842.T000079

Genes (7): 28124.T000013, 30174.T000553, 29848.T000097, 29991.T000041, 29688.T000004, 29823.T000001, 29842.T000079

The pathway described above is: L-phenylalanine biosynthesis II

Identifier: PWY-3462
Pathway class: L-phenylalanine Biosynthesis
Part of: superpathway of L-phenylalanine and L-tyrosine biosynthesis
Evidence in the reference record: computational

Summary (from the reference record of this pathway):
The three aromatic amino acids, tryptophan, tyrosine, and phenylalanine, derived from the common precursor chorismate, are not only constituents of proteins but also precursors of many secondary metabolites found in plants. There are two possible routes to synthesize phenylalanine from the intermediate prephenate: via arogenate by the activity of prephenate aminotransferase or via phenylpyruvate by the activity of prephenate dehydratase. The phenylpyruvate route has been confirmed in many microorganisms including E.coli and yeast. However, compiling evidence suggests that many plants employ the arogenate route. There is so far no evidence for the phenylpyruvate route in plants. Prephenate dehydratase has never been detected in any plants. Yet, the two alternative routes have been reported co-exist in many microorganisms. Arogenate is the branch-point and the immediate precursor for the synthesis of both tyrosine and phenylalanine. Arogenate dehydratase is the key enzyme channeling arogenate towards phenylalanine synthesis. Its activity is strongly feedback inhibited by phenylalanine.
